# Photosynthesis > photophosphorylation > chlororespiration > NADH dehydrogenase-like (NDH) complex > assembly and maintenance > assembly factor (CRR6)

Organism: Trifolium pratense
Source: MapMan bin assignment (PLAZA 5.0)

Genes assigned to this bin (1):
- TPR.G15804

Identifier: 1.1.8.1.6.5
Parent bin: Photosynthesis > photophosphorylation > chlororespiration > NADH dehydrogenase-like (NDH) complex > assembly and maintenance
